Pathway: Terpenoid backbone biosynthesis - Conchiformibius steedae
KEGG pathway cste00900
Organism: Conchiformibius steedae (Prokaryotes > Bacteria > Betaproteobacteria > Conchiformibius)
Derived from the reference map by orthology, which does not show that the pathway is active here.
Only part of this genome's gene assignments is listed here.
Class: Metabolism > Metabolism of terpenoids and polyketides

## C5 isoprenoid biosynthesis, non-mevalonate pathway (module M00096, partly present)
Step 1: D-Glyceraldehyde 3-phosphate + Pyruvate <=> 1-Deoxy-D-xylulose 5-phosphate. Pyruvate + D-Glyceraldehyde 3-phosphate <=> 1-Deoxy-D-xylulose 5-phosphate + CO2 (R05636, EC 2.2.1.7). Catalysed by 1-deoxy-D-xylulose-5-phosphate synthase: dxs (H3L98_10535).
Step 2: 1-Deoxy-D-xylulose 5-phosphate => 2-C-Methyl-D-erythritol 4-phosphate. 2-C-Methyl-D-erythritol 4-phosphate + NADP+ <=> 1-Deoxy-D-xylulose 5-phosphate + NADPH + H+ (R05688, EC 1.1.1.267). Catalysed by 1-deoxy-D-xylulose-5-phosphate reductoisomerase: H3L98_02955.
Step 3: 2-C-Methyl-D-erythritol 4-phosphate => 4-(Cytidine 5'-diphospho)-2-C-methyl-D-erythritol. 2-C-Methyl-D-erythritol 4-phosphate + CTP <=> 4-(Cytidine 5'-diphospho)-2-C-methyl-D-erythritol + Diphosphate (R05633, EC 2.7.7.60). Catalysed by 2-C-methyl-D-erythritol 4-phosphate cytidylyltransferase: H3L98_03310.
Step 4: 4-(Cytidine 5'-diphospho)-2-C-methyl-D-erythritol => 2-Phospho-4-(cytidine 5'-diphospho)-2-C-methyl-D-erythritol. 4-(Cytidine 5'-diphospho)-2-C-methyl-D-erythritol + ATP <=> 2-Phospho-4-(cytidine 5'-diphospho)-2-C-methyl-D-erythritol + ADP (R05634, EC 2.7.1.148). Catalysed by 4-diphosphocytidyl-2-C-methyl-D-erythritol kinase: ispE (H3L98_04755).
Step 5: 2-Phospho-4-(cytidine 5'-diphospho)-2-C-methyl-D-erythritol => 2-C-Methyl-D-erythritol 2,4-cyclodiphosphate. 2-Phospho-4-(cytidine 5'-diphospho)-2-C-methyl-D-erythritol <=> 2-C-Methyl-D-erythritol 2,4-cyclodiphosphate + CMP (R05637, EC 4.6.1.12). Catalysed by 2-C-methyl-D-erythritol 2,4-cyclodiphosphate synthase: H3L98_03355.
Step 6: 2-C-Methyl-D-erythritol 2,4-cyclodiphosphate => 1-Hydroxy-2-methyl-2-butenyl 4-diphosphate. 2-C-Methyl-D-erythritol 2,4-cyclodiphosphate + 2 Reduced ferredoxin <=> 1-Hydroxy-2-methyl-2-butenyl 4-diphosphate + H2O + 2 Oxidized ferredoxin (R08689, EC 1.17.7.1). Catalysed by (E)-4-hydroxy-3-methylbut-2-enyl-diphosphate synthase: ispG (H3L98_08155). Alternatively: 1-Hydroxy-2-methyl-2-butenyl 4-diphosphate + H2O + Oxidized flavodoxin <=> 2-C-Methyl-D-erythritol 2,4-cyclodiphosphate + Reduced flavodoxin (R10859, EC 1.17.7.3). Catalysed by (E)-4-hydroxy-3-methylbut-2-enyl-diphosphate synthase: ispG.
Step 7: 1-Hydroxy-2-methyl-2-butenyl 4-diphosphate => Isopentenyl diphosphate. 1-Hydroxy-2-methyl-2-butenyl 4-diphosphate + 2 Reduced ferredoxin + 2 H+ <=> Isopentenyl diphosphate + 2 Oxidized ferredoxin + H2O (R05884, EC 1.17.7.4). Catalysed by 4-hydroxy-3-methylbut-2-en-1-yl diphosphate reductase: ispH (H3L98_01600).
Step 8: Isopentenyl diphosphate <=> Dimethylallyl diphosphate. Reaction R01123.

## C10-C20 isoprenoid biosynthesis, bacteria (module M00364, partly present)
Step 1: Dimethylallyl diphosphate + Isopentenyl diphosphate => Geranyl diphosphate. Dimethylallyl diphosphate + Isopentenyl diphosphate <=> Diphosphate + Geranyl diphosphate (R01658, EC 2.5.1.1). Catalysed by farnesyl diphosphate synthase: H3L98_03125.
Step 2: Geranyl diphosphate + Isopentenyl diphosphate => trans,trans-Farnesyl diphosphate. Geranyl diphosphate + Isopentenyl diphosphate <=> Diphosphate + trans,trans-Farnesyl diphosphate (R02003, EC 2.5.1.10). Catalysed by farnesyl diphosphate synthase: H3L98_03125.
Step 3: trans,trans-Farnesyl diphosphate + Isopentenyl diphosphate => Geranylgeranyl diphosphate. Reaction R02061.

## Further reactions
* trans-Anhydromevalonate 5-phosphate => Isopentenyl phosphate. trans-Anhydromevalonate 5-phosphate <=> Isopentenyl phosphate + CO2 (R12895, EC 4.1.1.126). Catalysed by flavin prenyltransferase: H3L98_05625.
* 1-Hydroxy-2-methyl-2-butenyl 4-diphosphate => Dimethylallyl diphosphate. Dimethylallyl diphosphate + 2 Oxidized ferredoxin + H2O <=> 1-Hydroxy-2-methyl-2-butenyl 4-diphosphate + 2 Reduced ferredoxin + 2 H+ (R08210, EC 1.17.7.4). Catalysed by 4-hydroxy-3-methylbut-2-en-1-yl diphosphate reductase: ispH.
* trans,trans-Farnesyl diphosphate => di-trans,poly-cis-Undecaprenyl diphosphate. trans,trans-Farnesyl diphosphate + 8 Isopentenyl diphosphate <=> di-trans,poly-cis-Undecaprenyl diphosphate + 8 Diphosphate (R06447, EC 2.5.1.31). Catalysed by undecaprenyl diphosphate synthase: uppS (H3L98_02120).
* trans,trans-Farnesyl diphosphate => all-trans-Octaprenyl diphosphate. trans,trans-Farnesyl diphosphate + 5 Isopentenyl diphosphate <=> all-trans-Octaprenyl diphosphate + 5 Diphosphate (R09248, EC 2.5.1.90). Catalysed by octaprenyl-diphosphate synthase: H3L98_02560.
